Target: Ccdc184
Organism: Mus musculus (translated from human by orthology)
Evidence: text mining, prediction, high-throughput screens or automatic expansion of pathway diagrams; not curated as such by hand
Identifier: Q8BMK5
Protein name: Coiled-coil domain-containing protein 184

Text-mined or predicted regulation:
- Transcription factors without a cited paper, each regulates transcription of Ccdc184: Ctcf, Stat1 [PAZAR, DoRothEA confidence D]; Tfap2c [HOCOMOCO, PAZAR, DoRothEA confidence C]